Tyrosine metabolism in Gardnerella swidsinskii
Subsystem of 2792979.9 (emmamglass/bacterialvaginosis_interactions), a genome-scale metabolic model of Gardnerella swidsinskii. It holds 5 reactions and 4 genes.
The model file names no subsystems; reactions are grouped by the subsystem or pathway that their identifiers have in BiGG, VMH, KEGG or MetaCyc, so a group may be only a fragment of its pathway.
Gene identifiers with a prefix, such as mtv:RVBD_0781, appear to be sequence matches in KEGG and can belong to other species.

- L-Dopa + O2 => 4-(L-Alanin-3-yl)-2-hydroxy-cis,cis-muconate 6-semialdehyde + H+ in the cytosol. 3,4-Dihydroxy-L-Phenylalanine:Oxygen 4,5-Oxidoreductase (Recyclizing) (EC 1.13.11.-, 1.13.11.29), encoded by mtv:RVBD_0781.
- 3,4-Dihydroxymandelaldehyde + NADH + H+ <=> 3,4-Dihydroxyphenylethyleneglycol + NAD in the cytosol. 3,4-Dihydroxyphenylglycolaldehyde Reductase (EC 1.1.1.1), encoded by gva:HMPREF0424_0254.
- 5-Carboxy-2-oxohept-3-enedioate + H+ => 2-Hydroxyhepta-2,4-dienedioate + CO2 in the cytosol. 5-Oxopent-3-ene-1,2,5-tricarboxylate carboxy-lyase (EC 4.1.1.68), encoded by aad:TC41_0457.
- 2-Oxohept-3-enedioate <=> 2-Hydroxyhepta-2,4-dienedioate in the cytosol. rxn02885 (EC 5.3.2.M1, 5.3.3.-), encoded by aad:TC41_0457.
- p-hydroxyphenylpyruvate => 4-Hydroxy-enol-phenylpyruvate in the cytosol. 3-(4-Hydroxyphenyl)pyruvate keto-enol-isomerase (EC 5.3.2.1), encoded by pmf:P9303_17651.